A KEGG organism pathway
Organism: Pseudoduganella lutea (Prokaryotes > Bacteria > Betaproteobacteria > Pseudoduganella)
Projected from a reference pathway through KEGG orthologs, so not all of it need apply to this organism.
Only part of this genome's gene assignments is listed here.

Reactions:
  Malonyl-CoA + Acyl-carrier protein => Malonyl-[acyl-carrier protein]. Malonyl-CoA + Acyl-carrier protein <=> CoA + Malonyl-[acyl-carrier protein] (R01626, EC 2.3.1.39). Catalysed by [acyl-carrier-protein] S-malonyltransferase: fabD (EWM63_22115).

Name of this pathway: Mycolic acid biosynthesis - Pseudoduganella lutea
KEGG pathway plue00074
Class: Metabolism > Lipid metabolism
